superpathway of branched chain amino acid biosynthesis

Organism: Prunus persica
Source: PpersicaCyc enzyme list, placed on PMN pathways by enzyme name (computationally predicted pathway/genome database)

Identifier: BRANCHED-CHAIN-AA-SYN-PWY
Synonyms: superpathway of L-leucine, L-valine, and L-isoleucine biosynthesis
Pathway class: Proteinogenic Amino Acid Biosynthesis
Sub-pathways: L-valine biosynthesis; L-isoleucine biosynthesis I (from threonine); L-leucine biosynthesis
Linked pathways: L-threonine -> L-threonine biosynthesis
Evidence in the reference record: computational

Reaction steps:
[L-valine biosynthesis]
1. H+ + 2 pyruvate => (S)-2-acetolactate + CO2 (EC 2.2.1.6; ACETOLACTSYN-RXN)
   enzyme: acetolactate synthase, encoded by Prupe.5G132200, Prupe.2G085500, Prupe.5G043100, Prupe.8G001300, Prupe.7G268500, Prupe.4G067100
2. (S)-2-acetolactate + NADPH + H+ => (2R)-2,3-dihydroxy-3-methylbutanoate + NADP+ (EC 1.1.1.86; ACETOLACTREDUCTOISOM-RXN)
   enzyme: (2R)-2,3-dihydroxy-3-methylbutanoate:NADP+ oxidoreductase (isomerizing), encoded by Prupe.3G122300
3. (2R)-2,3-dihydroxy-3-methylbutanoate => 3-methyl-2-oxobutanoate + H2O (EC 4.2.1.9; DIHYDROXYISOVALDEHYDRAT-RXN)
   enzyme: 2,3-dihydroxy-isovalerate dehydratase, encoded by Prupe.1G003100
4. L-glutamate + 3-methyl-2-oxobutanoate <=> L-valine + 2-oxoglutarate (EC 2.6.1.42; BRANCHED-CHAINAMINOTRANSFERVAL-RXN)
   no enzyme is linked to this step in the database
[L-leucine biosynthesis]
5. acetyl-CoA + 3-methyl-2-oxobutanoate + H2O => (2S)-2-isopropylmalate + coenzyme A + H+ (EC 2.3.3.13; 2-ISOPROPYLMALATESYN-RXN)
   enzyme: 2-isopropylmalate synthase, encoded by Prupe.6G172500
6. (2S)-2-isopropylmalate <=> 2-isopropylmaleate + H2O (EC 4.2.1.33; 3-ISOPROPYLMALISOM-RXN)
   enzyme: (2S)-2-isopropylmalate hydro-lyase (2-isopropylmaleate-forming), encoded by Prupe.1G049300, Prupe.5G066300
7. 2-isopropylmaleate + H2O <=> (2R,3S)-3-isopropylmalate (EC 4.2.1.33; RXN-8991)
   enzyme: 3-isopropylmalate dehydratase, encoded by Prupe.1G049300, Prupe.5G066300
8. (2R,3S)-3-isopropylmalate + NAD+ => (2S)-2-isopropyl-3-oxosuccinate + NADH + H+ (EC 1.1.1.85; 3-ISOPROPYLMALDEHYDROG-RXN)
   enzyme: 3-isopropylmalate dehydrogenase, encoded by Prupe.3G094300
9. H+ + (2S)-2-isopropyl-3-oxosuccinate => 4-methyl-2-oxopentanoate + CO2 (RXN-7800; spontaneous)
10. L-glutamate + 4-methyl-2-oxopentanoate <=> L-leucine + 2-oxoglutarate (EC 2.6.1.6, 2.6.1.42; BRANCHED-CHAINAMINOTRANSFERLEU-RXN)
   enzyme: leucine transaminase, encoded by Prupe.1G417100, Prupe.6G214200, Prupe.1G248200, Prupe.6G330000, Prupe.8G155500, Prupe.8G155300, Prupe.1G417000, Prupe.8G155100, Prupe.1G248300, Prupe.8G041500, Prupe.1G416900
[L-isoleucine biosynthesis I (from threonine)]
11. L-threonine => (Z)-2-aminobutenoate + H2O (RXN-15122)
   enzyme: threonine deaminase, encoded by Prupe.6G116600, Prupe.1G149200, Prupe.7G044000, Prupe.7G122000, Prupe.7G044100, Prupe.3G074100
12. (Z)-2-aminobutenoate => 2-iminobutanoate (RXN-15121; spontaneous)
13. 2-iminobutanoate + H2O => 2-oxobutanoate + ammonium (EC 3.5.99.10; RXN-15123; spontaneous)
   follows step 11
14. H+ + pyruvate + 2-oxobutanoate => (S)-2-aceto-2-hydroxybutanoate + CO2 (EC 2.2.1.6; ACETOOHBUTSYN-RXN)
   no enzyme is linked to this step in the database
   follows step 11
15. H+ + (S)-2-aceto-2-hydroxybutanoate + NADPH => (R)-2,3-dihydroxy-3-methylpentanoate + NADP+ (EC 1.1.1.86; ACETOOHBUTREDUCTOISOM-RXN)
   no enzyme is linked to this step in the database
16. (R)-2,3-dihydroxy-3-methylpentanoate => (3S)-3-methyl-2-oxopentanoate + H2O (EC 4.2.1.9; DIHYDROXYMETVALDEHYDRAT-RXN)
   no enzyme is linked to this step in the database
17. L-glutamate + (3S)-3-methyl-2-oxopentanoate => L-isoleucine + 2-oxoglutarate (EC 2.6.1.42; BRANCHED-CHAINAMINOTRANSFERILEU-RXN)
   no enzyme is linked to this step in the database

Genes (29): Prupe.5G132200, Prupe.2G085500, Prupe.5G043100, Prupe.8G001300, Prupe.7G268500, Prupe.4G067100, Prupe.3G122300, Prupe.1G003100, Prupe.6G172500, Prupe.1G049300, Prupe.5G066300, Prupe.3G094300, Prupe.1G417100, Prupe.6G214200, Prupe.1G248200, Prupe.6G330000, Prupe.8G155500, Prupe.8G155300, Prupe.1G417000, Prupe.8G155100, Prupe.1G248300, Prupe.8G041500, Prupe.1G416900, Prupe.6G116600, Prupe.1G149200, Prupe.7G044000, Prupe.7G122000, Prupe.7G044100, Prupe.3G074100
